NAD(+) biosynthesis in Geomonas terrae

Class: Cofactor biosynthesis. Proteins placed by automatic annotation (unreviewed entries).

Sub-pathway: iminoaspartate from L-aspartate (oxidase route)
Step 1 of 1: L-aspartate oxidase (EC 1.4.3.16). Genes: nadB (E4633_11200, A0A4S1CGZ7)
  L-aspartate + O2 = iminosuccinate + H2O2 [RHEA:25876]

Sub-pathway: nicotinate D-ribonucleotide from nicotinate
Step 1 of 1: nicotinate phosphoribosyltransferase (EC 6.3.4.21). Genes: E4633_09765 (A0A4S1CHI7)
  5-phospho-alpha-D-ribose 1-diphosphate + nicotinate + ATP + H2O = nicotinate beta-D-ribonucleotide + ADP + phosphate + diphosphate [RHEA:36163]

Sub-pathway: quinolinate from iminoaspartate
Step 1 of 1: quinolinate synthase (EC 2.5.1.72). Genes: nadA (E4633_06760, A0A4S1CMT3)
  iminosuccinate + dihydroxyacetone phosphate = quinolinate + phosphate + 2 H2O + H(+) [RHEA:25888]

Sub-pathway: nicotinate D-ribonucleotide from quinolinate
Step 1 of 1: nicotinate-nucleotide diphosphorylase (carboxylating) (EC 2.4.2.19). Genes: nadC (E4633_07510, A0A4S1CFP5)
  nicotinate beta-D-ribonucleotide + CO2 + diphosphate = quinolinate + 5-phospho-alpha-D-ribose 1-diphosphate + 2 H(+) [RHEA:12733]

Sub-pathway: deamido-NAD(+) from nicotinate D-ribonucleotide
Step 1 of 1: nicotinate-nucleotide adenylyltransferase (EC 2.7.7.18). Genes: nadD (E4633_05610, A0A4S1CMS2)
  nicotinate beta-D-ribonucleotide + ATP + H(+) = deamido-NAD(+) + diphosphate [RHEA:22860]

Sub-pathway: NAD(+) from deamido-NAD(+) (ammonia route)
Step 1 of 1: NAD(+) synthase (EC 6.3.1.5). Genes: nadE (E4633_18435, A0A4S1CA65), nadE (E4633_07120, A0A4V3P0E2)
  deamido-NAD(+) + NH4(+) + ATP = AMP + diphosphate + NAD(+) + H(+) [RHEA:21188]
